Organism: Methylotenera mobilis JLW8. Proteins placed by automatic annotation (unreviewed entries).

Sub-pathway: malonyl-CoA from acetyl-CoA
Step 1 of 1: biotin carboxylase (EC 6.3.4.14). Genes: Mmol_0155 (C6WYU0)
  N(6)-biotinyl-L-lysyl-[protein] + hydrogencarbonate + ATP = N(6)-carboxybiotinyl-L-lysyl-[protein] + ADP + phosphate + H(+) [RHEA:13501]
Step 1 of 1: acetyl-CoA carboxytransferase (EC 2.1.3.15). Genes: accD (Mmol_0982, C6WVE2), accA (Mmol_1288, C6WW95)
  N(6)-carboxybiotinyl-L-lysyl-[protein] + acetyl-CoA = N(6)-biotinyl-L-lysyl-[protein] + malonyl-CoA [RHEA:54728]

Not placed at a step:
Other members. Genes: Mmol_1149 (C6WVV6)

Pathway: malonyl-CoA biosynthesis (lipid metabolism) in Methylotenera mobilis JLW8.
